Organism: Paraburkholderia aromaticivorans. Proteins placed by automatic annotation (unreviewed entries).

Sub-pathway: (S)-tetrahydrodipicolinate from L-aspartate
Step 1 of 4: aspartate kinase (EC 2.7.2.4). Genes: CJU94_12600 (A0A248VIP5)
  L-aspartate + ATP = 4-phospho-L-aspartate + ADP [RHEA:23776]
Step 2 of 4: aspartate-semialdehyde dehydrogenase (EC 1.2.1.11). Genes: asd (CJU94_29230, A0A248VTI7)
  L-aspartate 4-semialdehyde + phosphate + NADP(+) = 4-phospho-L-aspartate + NADPH + H(+) [RHEA:24284]
Step 3 of 4: 4-hydroxy-tetrahydrodipicolinate synthase (EC 4.3.3.7). Genes: dapA (CJU94_12380, A0A248VIT3), CJU94_28450 (A0A248VSP5), dapA (CJU94_32835, A0A248VWB4)
  L-aspartate 4-semialdehyde + pyruvate = (2S,4S)-4-hydroxy-2,3,4,5-tetrahydrodipicolinate + H2O + H(+) [RHEA:34171]
Step 4 of 4: 4-hydroxy-tetrahydrodipicolinate reductase (EC 1.17.1.8). Genes: dapB (CJU94_08040, A0A248VGG9)
  (S)-2,3,4,5-tetrahydrodipicolinate + NAD(+) + H2O = (2S,4S)-4-hydroxy-2,3,4,5-tetrahydrodipicolinate + NADH + H(+) [RHEA:35323]
  (S)-2,3,4,5-tetrahydrodipicolinate + NADP(+) + H2O = (2S,4S)-4-hydroxy-2,3,4,5-tetrahydrodipicolinate + NADPH + H(+) [RHEA:35331]

Sub-pathway: LL-2,6-diaminopimelate from (S)-tetrahydrodipicolinate (succinylase route)
Step 1 of 3: 2,3,4,5-tetrahydropyridine-2,6-dicarboxylate N-succinyltransferase (EC 2.3.1.117). Genes: dapD (CJU94_12815, A0A248VKL4)
  (S)-2,3,4,5-tetrahydrodipicolinate + succinyl-CoA + H2O = (S)-2-succinylamino-6-oxoheptanedioate + CoA [RHEA:17325]
Step 3 of 3: succinyl-diaminopimelate desuccinylase (EC 3.5.1.18). Genes: dapE (CJU94_12805, A0A248VIT4)
  N-succinyl-(2S,6S)-2,6-diaminopimelate + H2O = (2S,6S)-2,6-diaminopimelate + succinate [RHEA:22608]

Sub-pathway: DL-2,6-diaminopimelate from LL-2,6-diaminopimelate
Step 1 of 1: diaminopimelate epimerase (EC 5.1.1.7). Genes: dapF (CJU94_04765, A0A248VMQ3)
  (2S,6S)-2,6-diaminopimelate = meso-2,6-diaminopimelate [RHEA:15393]

Sub-pathway: L-lysine from DL-2,6-diaminopimelate
Step 1 of 1: diaminopimelate decarboxylase (EC 4.1.1.20). Genes: lysA (CJU94_06905, A0A248VH96), lysA (CJU94_28245, A0A248VSK8)
  meso-2,6-diaminopimelate + H(+) = L-lysine + CO2 [RHEA:15101]

Pathway: L-lysine biosynthesis via DAP pathway (amino-acid biosynthesis) in Paraburkholderia aromaticivorans.
